Zebrafish-GEM: Blood group biosynthesis
Organism: Danio rerio
34 reactions and 15 genes.

1. beta-1,4-galactosyltransferase (G00077) (MAR00082), EC 2.4.1.-
   G00077 + UDP-galactose -> H+ + iso-nLc8Cer + UDP  (Golgi apparatus)
   Genes: b4galt1l or b4galt2 or b4galt3 or b4galt4
   Evidence: PMID 9405390, 9792633

2. type I H glycolipid to G00042 conversion (MAR08263)
   type I H glycolipid + UDP-N-acetyl-D-galactosamine -> H+ + type I A glycolipid + UDP  (Golgi apparatus)
   Genes: gbgt1l1

3. type I H glycolipid to type I B glycolipid conversion (MAR08267), EC 2.4.1.40
   type I H glycolipid + UDP-galactose -> H+ + type I B glycolipid + UDP  (Golgi apparatus)
   Genes: gbgt1l1

4. UDP-GlcNAc:betaGal beta-1,3-N-acetylglucosaminyltransferase (LacCer pool) (MAR08275), EC 2.4.1.206
   LacCer pool + UDP-N-acetylglucosamine -> H+ + lc3Cer + UDP  (Golgi apparatus)
   Genes: b3gnt5a

5. beta-1,3-galactosyltransferase (lc3Cer) (MAR08276), EC 2.4.1.-
   lc3Cer + UDP-galactose -> H+ + lc4Cer + UDP  (Golgi apparatus)
   Genes: aars2 or b3galt10.1

6. N-acetyllactosaminide alpha-2,3-sialyltransferase (CMP-N-acetylneuraminate) (MAR08318), EC 2.4.3.6
   CMP-N-acetylneuraminate + lc4Cer -> acngalacglcgalgluside heparan sulfate + CMP + H+  (Golgi apparatus)
   Genes: st3gal4 or st3gal3b

7. UDP-GlcNAc:betaGal beta-1,3-N-acetylglucosaminyltransferase (lc3Cer) (MAR08277), EC 2.4.1.-
   lc3Cer + UDP-galactose -> H+ + lactoneotetraosylceramide + UDP  (Golgi apparatus)
   Genes: b3gnt3.4

8. UDP-GlcNAc:betaGal beta-1,3-N-acetylglucosaminyltransferase (lactoneotetraosylceramide) (MAR08278), EC 2.4.1.-
   lactoneotetraosylceramide + UDP-N-acetylglucosamine -> H+ + nLc5Cer + UDP  (Golgi apparatus)
   Genes: b3gnt2b

9. beta-1,4-galactosyltransferase (nLc5Cer) (MAR00081), EC 2.4.1.-
   nLc5Cer + UDP-galactose -> H+ + nLc6Cer + UDP  (Golgi apparatus)
   Genes: b4galt1l or b4galt2 or b4galt4 or b4galt3
   Evidence: PMID 10072769

10. UDP-GlcNAc:betaGal beta-1,3-N-acetylglucosaminyltransferase (nLc6Cer) (MAR08305), EC 2.4.1.149
   nLc6Cer + UDP-N-acetylglucosamine -> H+ + nLc7Cer + UDP  (Golgi apparatus)
   Genes: b3gnt2b

11. UDP-GlcNAc:betaGal beta-1,3-N-acetylglucosaminyltransferase (nLc7Cer) (MAR08306), EC 2.4.1.-
   nLc7Cer + UDP-galactose -> H+ + nLc8Cer + UDP  (Golgi apparatus)
   Genes: b3gnt3.4

12. fucosyltransferase (GDP-L-fucose) (MAR08307), EC 2.4.1.-
   GDP-L-fucose + nLc8Cer -> fucgalacglc13galacglcgal14acglcgalgluside heparan sulfate + GDP + H+  (Golgi apparatus)
   Genes: fut9a

13. fucosyltransferase (fucgalacglc13galacglcgal14acglcgalgluside heparan sulfate) (MAR08308), EC 2.4.1.-
   fucgalacglc13galacglcgal14acglcgalgluside heparan sulfate + GDP-L-fucose -> fucfucgalacglc13galacglcgal14acglcgalgluside heparan sulfate + GDP + H+  (Golgi apparatus)
   Genes: fut9a

14. fucosyltransferase (MAR08309), EC 2.4.1.-
   fucfucgalacglc13galacglcgal14acglcgalgluside heparan sulfate + GDP-L-fucose -> fucfucfucgalacglc13galacglcgal14acglcgalgluside heparan sulfate + GDP + H+  (Golgi apparatus)
   Genes: fut9a

15. fucosyltransferase (GDP-L-fucose) (MAR08332), EC 2.4.1.-
   GDP-L-fucose + nLc6Cer -> GDP + H+ + V3Fuc-nLc6Cer  (Golgi apparatus)
   Genes: fut9a

16. fucosyltransferase (GDP-L-fucose) (MAR08333), EC 2.4.1.-
   GDP-L-fucose + V3Fuc-nLc6Cer -> fucfuc132galacglcgal14acglcgalgluside heparan sulfate + GDP + H+  (Golgi apparatus)
   Genes: fut9a

17. fucosyltransferase (GDP-L-fucose) (MAR08334), EC 2.4.1.-
   GDP-L-fucose + nLc6Cer -> GDP + H+ + III3Fuc-nLc6Cer  (Golgi apparatus)
   Genes: fut9a

18. ST3 beta-galactoside alpha-2,3-sialyltransferase (CMP-N-acetylneuraminate) (MAR08337), EC 2.4.3.6
   CMP-N-acetylneuraminate + nLc6Cer -> CMP + H+ + VI3NeuAc-nLc6Cer  (Golgi apparatus)
   Genes: st3gal7

19. fucosyltransferase (GDP-L-fucose) (MAR08322), EC 2.4.1.-
   GDP-L-fucose + lactoneotetraosylceramide -> GDP + H+ + lacto-N-fucopentaosyl-III-ceramide  (Golgi apparatus)
   Genes: fut9a

20. ST3 beta-galactoside alpha-2,3-sialyltransferase (CMP-N-acetylneuraminate) (MAR08325), EC 2.4.3.6
   CMP-N-acetylneuraminate + lactoneotetraosylceramide -> CMP + H+ + sialyl-3-paragloboside  (Golgi apparatus)
   Genes: st3gal7

21. fucosyltransferase (GDP-L-fucose) (MAR08326), EC 2.4.1.-
   GDP-L-fucose + sialyl-3-paragloboside -> GDP + H+ + IV3NeuAc,III3Fuc-nLc4Cer  (Golgi apparatus)
   Genes: fut9a

22. ST8 alpha-N-acetyl-neuraminide alpha-2,8-sialyltransferase (CMP-N-acetylneuraminate) (MAR08327), EC 2.4.99.-
   CMP-N-acetylneuraminate + sialyl-3-paragloboside -> 3,8-LD1 + CMP + H+  (Golgi apparatus)
   Genes: st8sia5

23. type II H glycolipid to galfuc12gal14acglcgalgluside heparan... conversion (MAR08281), EC 2.4.1.40
   type II H glycolipid + UDP-galactose -> galfuc12gal14acglcgalgluside heparan sulfate + H+ + UDP  (Golgi apparatus)
   Genes: gbgt1l1

24. type II H glycolipid to acgalfuc12gal14acglcgalgluside heparan... conversion (MAR08284), EC 2.4.1.40
   type II H glycolipid + UDP-N-acetyl-D-galactosamine -> acgalfuc12gal14acglcgalgluside heparan sulfate + H+ + UDP  (Golgi apparatus)
   Genes: gbgt1l1

25. UDP-GlcNAc:betaGal beta-1,3-N-acetylglucosaminyltransferase (MAR08285), EC 2.4.1.-
   acgalfuc12gal14acglcgalgluside heparan sulfate + UDP-galactose -> galacgalfuc12gal14acglcgalgluside heparan sulfate + H+ + UDP  (Golgi apparatus)
   Genes: b3gnt3.4

26. alpha-(1,3)-fucosyltransferase (type II H glycolipid) (MAR08287), EC 2.4.1.152
   GDP-L-fucose + type II H glycolipid -> GDP + H+ + Ley Glycolipid  (Golgi apparatus)
   Genes: fut9a
   Evidence: PMID 10386598

27. G00058 to G00059 conversion (MAR08288), EC 2.4.1.40
   type III H glycolipid + UDP-N-acetyl-D-galactosamine -> H+ + type III A glycolipid + UDP  (Golgi apparatus)
   Genes: gbgt1l1

28. UDP-N-acetyl-D-galactosamine to acgalfucgalacglcgal14acglcgalgluside... conversion (MAR08292), EC 2.4.1.40
   UDP-N-acetyl-D-galactosamine + VI2Fuc-nLc6 -> acgalfucgalacglcgal14acglcgalgluside heparan sulfate + H+ + UDP  (Golgi apparatus)
   Genes: gbgt1l1

29. UDP-GlcNAc:betaGal beta-1,3-N-acetylglucosaminyltransferase (MAR08293), EC 2.4.1.-
   acgalfucgalacglcgal14acglcgalgluside heparan sulfate + UDP-galactose -> galacgalfucgalacglcgal14acglcgalgluside heparan sulfate + H+ + UDP  (Golgi apparatus)
   Genes: b3gnt3.4

30. fucgalacgalfucgalacglcgal14acglcgalglusi... to type IIIAb conversion (MAR08295), EC 2.4.1.40
   fucgalacgalfucgalacglcgal14acglcgalgluside heparan sulfate + UDP-N-acetyl-D-galactosamine -> H+ + type IIIAb + UDP  (Golgi apparatus)
   Genes: gbgt1l1

31. UDP-galactose to galfucgalacglcgal14acglcgalglus... conversion (MAR08298), EC 2.4.1.40
   UDP-galactose + VI2Fuc-nLc6 -> G00083 + H+ + UDP  (Golgi apparatus)
   Genes: gbgt1l1

32. ABO, alpha 1-3-N-acetylgalactosaminyltransferase and alpha 1-3-galactosyltransferase (MAR08302), EC 2.4.1.40
   fucfucgalacglcgalacglcgal14acglcgalgluside heparan sulfate + 2 UDP-galactose -> galgalfucfucgalacglcgalacglcgal14acglcgalgluside heparan sulfate + 2 H+ + 2 UDP  (Golgi apparatus)
   Genes: gbgt1l1

33. fucosyltransferase (GDP-L-fucose) (MAR08330), EC 2.4.1.-
   GDP-L-fucose + VI2Fuc-nLc6 -> fucfucgalacglcgal14acglcgalgluside heparan sulfate + GDP + H+  (Golgi apparatus)
   Genes: fut9a

34. fucosyltransferase (fucfucgalacglcgal14acglcgalgluside heparan sulfate) (MAR08331), EC 2.4.1.-
   fucfucgalacglcgal14acglcgalgluside heparan sulfate + GDP-L-fucose -> fucfucfucgalacglcgal14acglcgalgluside heparan sulfate + GDP + H+  (Golgi apparatus)
   Genes: fut9a

Genes: b4galt1l, b4galt2, b4galt4, b4galt3, gbgt1l1, b3gnt5a, aars2, b3galt10.1, b3gnt3.4, b3gnt2b, fut9a, st3gal4, st3gal3b, st3gal7, st8sia5